A KEGG organism pathway
Organism: Pseudomonas taetrolens (Prokaryotes > Bacteria > other Gammaproteobacteria > Pseudomonas)
Genes are placed on KEGG's reference pathway by orthology. The organism may not use every step.

Reactions:
  Phosphonoacetaldehyde => Acetaldehyde. Phosphonoacetaldehyde + H2O <=> Acetaldehyde + Orthophosphate (R00747, EC 3.11.1.1). Catalysed by phosphonoacetaldehyde hydrolase: phnX (NCTC10697_03155).
  2-Aminoethylphosphonate => Phosphonoacetaldehyde. 2-Aminoethylphosphonate + Pyruvate <=> Phosphonoacetaldehyde + L-Alanine (R04152, EC 2.6.1.37). Catalysed by 2-aminoethylphosphonate-pyruvate transaminase: phnW (NCTC10697_03154).
  N-Monomethyl-2-aminoethylphosphonate => Phosphonoacetaldehyde. N-Monomethyl-2-aminoethylphosphonate + Oxygen + H2O <=> Phosphonoacetaldehyde + Methylamine + Hydrogen peroxide (R13384, EC 1.5.3.27). Catalysed by 2-(methylaminoethyl)phosphonate oxidase: NCTC10697_00254.
  2-Aminoethylphosphonate => Phosphonoacetaldehyde. 2-Aminoethylphosphonate + Oxygen + H2O <=> Phosphonoacetaldehyde + Ammonia + Hydrogen peroxide (R13389, EC 1.5.3.27). Catalysed by 2-(methylaminoethyl)phosphonate oxidase: NCTC10697_00254.

Name of this pathway: Phosphonate and phosphinate metabolism - Pseudomonas taetrolens
KEGG pathway ptae00440
Class: Metabolism > Metabolism of other amino acids

Natural products containing carbon-phosphorous bonds, so-called C-P compounds, are derivatives of phosphonate and phosphinate with substitution of alkyl group for hydrogen of phosphorus-hydrogen bonds. C-P compounds have been found in many organisms, but only protists and bacteria, mostly Actinobacteria, have biosynthetic capacity. A common reaction in the biosynthetic pathway is C-P bond forming reaction from phosphoenolpyruvate (PEP) to phosphonopyruvate (PnPy) catalyzed by PEP phosphomutase. 2-Aminoethylphosphonate (AEP) is the most abundant C-P compound in the natural world. AEP derivatives include phosphonoprotein, phosphonoglycan, and phosphonolipid. Other known C-P compounds are bioactive substances used in medicine (antibiotics) and agriculture (herbicide) such as fosfomycin, FR-33289, rhizocticin, and bialaphos.
